Quorum sensing - Bacillus spizizenii T30
KEGG pathway bit02024
Organism: Bacillus spizizenii T30 (Prokaryotes > Bacteria > Bacilli > Bacillus)
Genes are placed on KEGG's reference pathway by orthology. The organism may not use every step.
Class: Cellular Processes > Cellular community - prokaryotes

Quorum sensing (QS) is a regulatory system that allows bacteria to share information about cell density and adjust gene expression accordingly. All QS bacteria produce and release chemical signal molecules called autoinducers (AIs) that increase in concentration as a function of cell density. The most commonly studied AIs belong to one of the following three categories: acylated homoserine lactones, also referred to as AI-1, used by Gram-negative bacteria; peptide signals, used by Gram-positive bacteria; and AI-2, used by both Gram-negative and Gram-positive bacteria. QS can be divided into at least 4 steps: production of AIs by the bacterial cell; release of AIs, either actively or passively, into the surrounding environment; recognition of AIs by specific receptors; and leading to changes in gene regulation once they exceed a threshold concentration. The processes controlled by QS include virulence, competence, conjugation, antibiotic production, motility, sporulation, and biofilm formation.

Interactions and regulation (reference wiring, genes placed by orthology)
* Key: -> activation, -| inhibition, => induced expression, =| repressed expression, --- binding, -+- dissociation, ..> indirect effect, -/- lost interaction, ... state change.
* BIS30_04725 [luxS] is linked to R-THMF (relation type not given)
* BIS30_05385 [comX] is linked to BIS30_05380 [comP] via ComX pheromone
* BIS30_05380 [comP] -> BIS30_05375 [comA] (phosphorylation)
* BIS30_05375 [comA] => BIS30_12315 [srfAA]; BIS30_12320 [srfAB]; BIS30_12325 [srfAC]; BIS30_12330 [srfATE]
* BIS30_05375 [comA] -| BIS30_08455 [rapF]
* BIS30_12465 [phrC] is linked to BIS30_12460 [rapC] and BIS30_08060 [rapB] via PhrC pentapeptide/PhrF pentapeptide/PhrK pentapeptide
* BIS30_08060 [rapB] -| BIS30_08290 [spo0F] (dephosphorylation)
* BIS30_08290 [spo0F] -> BIS30_01835 [spo0A] (phosphorylation)
* BIS30_12460 [rapC] -| BIS30_05375 [comA]
* BIS30_08460 [phrF] is linked to BIS30_08455 [rapF] via PhrC pentapeptide/PhrF pentapeptide/PhrK pentapeptide
* BIS30_09995 [phrG] is linked to BIS30_09990 [rapG] via PhrC pentapeptide/PhrF pentapeptide/PhrK pentapeptide
* BIS30_09990 [rapG] -| BIS30_05375 [comA]; BIS30_07370 [degU]
* BIS30_14030 [phrH] is linked to BIS30_14025 [rapH]/BIS30_16690 [rapH] via PhrC pentapeptide/PhrF pentapeptide/PhrK pentapeptide
* BIS30_14025 [rapH]/BIS30_16690 [rapH] -| BIS30_05375 [comA]; BIS30_07370 [degU]
* BIS30_14025 [rapH]/BIS30_16690 [rapH] -| BIS30_08290 [spo0F] (dephosphorylation)
* BIS30_16955 [phrA] is linked to BIS30_16950 [rapA] via PhrC pentapeptide/PhrF pentapeptide/PhrK pentapeptide
* BIS30_16950 [rapA] -| BIS30_08290 [spo0F] (dephosphorylation)
* BIS30_03360 [spo0B] -> BIS30_01835 [spo0A] (phosphorylation)
* BIS30_06515 [nisA] is linked to BIS30_06485 [nisK] (relation type not given)
* BIS30_06485 [nisK] -> BIS30_06490 [nisR] (phosphorylation)
* BIS30_06490 [nisR] => BIS30_06515 [nisA]; BIS30_06530 [lanB]; BIS30_06520 [lanC]; BIS30_06525 [nisT]; BIS30_06485 [nisK]; BIS30_06490 [nisR]; BIS30_06505 [nisF]; BIS30_06500 [nisE]; BIS30_06495 [nisG]

Genes
* BIS30_04725: S-ribosylhomocysteinase [K07173; EC 4.4.1.21]
* BIS30_19550: RNA-binding protein Hfq [K03666]
* BIS30_00985: anthranilate synthase component I [K01657; EC 4.1.3.27]
* BIS30_14385: pectate lyase [K01728; EC 4.2.2.2]
* BIS30_03695: long-chain fatty acid--CoA ligase [K01897; EC 6.2.1.3]
* BIS30_15840: long-chain fatty acid--CoA ligase [K01897; EC 6.2.1.3]
* BIS30_13535: beta-mannosidase [K01218; EC 3.2.1.78]
* BIS30_01300: 5-amino-6-(5-phosphoribosylamino)uracil reductase [K11752; EC 3.5.4.26, 1.1.1.193]
* BIS30_02765: membrane protein [K09936]
* BIS30_02770: membrane protein [K09936]
* BIS30_16410: ABC transporter substrate-binding protein [K15580]
* BIS30_16415: peptide ABC transporter permease [K15581]
* BIS30_16420: diguanylate cyclase [K15582]
* BIS30_16425: peptide ABC transporter ATP-binding protein [K15583]
* BIS30_16430: peptide ABC transporter ATP-binding protein [K10823]
* BIS30_16385: peptide-binding protein [K02035]
* BIS30_16390: diguanylate cyclase [K02033]
* BIS30_16395: peptide ABC transporter permease [K02034]
* BIS30_16375: peptide ABC transporter ATP-binding protein [K02031]
* BIS30_16380: peptide ABC transporter ATPase [K02032]
* BIS30_17275: peptide ABC transporter ATP-binding protein [K02032]
* BIS30_01655: OxaA-like protein precursor [K03217]
* BIS30_10345: OxaA-like protein precursor [K03217]
* BIS30_11660: peptidase [K01318; EC 3.4.21.19]
* BIS30_05385: ComX [K02253]
* BIS30_05390: isoprenyl transferase [K02251]
* BIS30_05380: histidine kinase [K07680; EC 2.7.13.3]
* BIS30_05375: transcriptional regulator [K07691]
* BIS30_15915: competence protein [K02250]
* BIS30_12315: peptide synthetase [K15654]
* BIS30_12320: peptide synthetase [K15655]
* BIS30_12325: peptide synthetase [K15656]
* BIS30_12330: thioesterase [K15657]
* BIS30_12465: phosphatase [K06353]
* BIS30_08460: phosphatase [K06355]
* BIS30_20550: phosphatase [K06358]
* BIS30_09995: phosphatase [K06356]
* BIS30_14030: phosphatase RapH inhibitor [K20389]
* BIS30_16955: phosphatase [K06352]
* BIS30_03220: preprotein translocase subunit SecD [K12257]
* BIS30_10950: preprotein translocase subunit SecE [K03073]
* BIS30_06455: preprotein translocase subunit SecG [K03075]
* BIS30_11130: preprotein translocase subunit SecY [K03076]
* BIS30_03245: preprotein translocase subunit YajC [K03210]
* BIS30_07270: preprotein translocase subunit SecA [K03070; EC 7.4.2.8]
* BIS30_18820: cell division protein FtsY [K03110]
* BIS30_18845: signal recognition particle [K03106; EC 3.6.5.4]
* BIS30_12460: aspartate phosphatase [K06361; EC 3.1.-.-]
* BIS30_08455: aspartate phosphatase [K06364; EC 3.1.-.-]
* BIS30_09990: aspartate phosphatase [K06365; EC 3.1.-.-]
* BIS30_14025: aspartate phosphatase [K06366; EC 3.1.-.-]
* BIS30_16690: aspartate phosphatase [K06366; EC 3.1.-.-]
* BIS30_16950: aspartate phosphatase [K06359; EC 3.1.-.-]
* BIS30_08060: aspartate phosphatase [K06360; EC 3.1.-.-]
* BIS30_07370: chemotaxis protein CheY [K07692]
* BIS30_08290: chemotaxis protein CheY [K02490]
* BIS30_03360: sporulation protein [K06375; EC 2.7.-.-]
* BIS30_01835: chemotaxis protein CheY [K07699]
* BIS30_06515: lantibiotic nisin-A [K20482]
* BIS30_06530: Subtilin biosynthesis protein SpaB [K20483; EC 3.13.2.4]
* BIS30_06520: Subtilin biosynthesis protein SpaC [K20484; EC 3.13.2.4]
* BIS30_06525: ABC transporter ATP-binding protein [K20485]
* BIS30_06485: histidine kinase [K20487; EC 2.7.13.3]
* BIS30_06490: transcriptional regulatory protein SpaR [K20488]
* BIS30_06505: lantibiotic ABC transporter ATP-binding protein [K20490]
* BIS30_06500: SpaE [K20491]
* BIS30_06495: SpaG [K20492]
